# Amino sugar and nucleotide sugar metabolism - Luteibacter aegosomatis
KEGG pathway laeg00520
Organism: Luteibacter aegosomatis (Prokaryotes > Bacteria > other Gammaproteobacteria > Luteibacter)
Derived from the reference map by orthology, which does not show that the pathway is active here.
Only part of this genome's gene assignments is listed here.
Class: Metabolism > Glycan biosynthesis and metabolism

UDP-MurNAc biosynthesis, Fru-6P => UDP-MurNAc (module M00995, complete in this genome):
1. D-Fructose 6-phosphate => D-Glucosamine 6-phosphate. Reaction R00768.
2. D-Glucosamine 6-phosphate <=> alpha-D-Glucosamine 1-phosphate. alpha-D-Glucosamine 1-phosphate <=> D-Glucosamine 6-phosphate (R02060, EC 5.4.2.10). Catalysed by phosphoglucosamine mutase: glmM (L2Y94_09440).
3. alpha-D-Glucosamine 1-phosphate => N-Acetyl-alpha-D-glucosamine 1-phosphate. Acetyl-CoA + alpha-D-Glucosamine 1-phosphate <=> CoA + N-Acetyl-alpha-D-glucosamine 1-phosphate (R05332, EC 2.3.1.157). Catalysed by bifunctional UDP-N-acetylglucosamine pyrophosphorylase / glucosamine-1-phosphate N-acetyltransferase: glmU (L2Y94_01385).
4. N-Acetyl-alpha-D-glucosamine 1-phosphate => UDP-N-acetyl-alpha-D-glucosamine. UTP + N-Acetyl-alpha-D-glucosamine 1-phosphate <=> Diphosphate + UDP-N-acetyl-alpha-D-glucosamine (R00416, EC 2.7.7.23). Catalysed by bifunctional UDP-N-acetylglucosamine pyrophosphorylase / glucosamine-1-phosphate N-acetyltransferase: glmU.
5. UDP-N-acetyl-alpha-D-glucosamine => UDP-N-acetyl-3-(1-carboxyvinyl)-D-glucosamine. Phosphoenolpyruvate + UDP-N-acetyl-alpha-D-glucosamine <=> UDP-N-acetyl-3-(1-carboxyvinyl)-D-glucosamine + Orthophosphate (R00660, EC 2.5.1.7). Catalysed by UDP-N-acetylglucosamine 1-carboxyvinyltransferase: murA (L2Y94_04265).
6. UDP-N-acetyl-3-(1-carboxyvinyl)-D-glucosamine => UDP-N-acetylmuramate. UDP-N-acetylmuramate + NAD+ <=> UDP-N-acetyl-3-(1-carboxyvinyl)-D-glucosamine + NADH + H+ (R03191, EC 1.3.1.98). Catalysed by UDP-N-acetylmuramate dehydrogenase: murB (L2Y94_07010). Alternatively: UDP-N-acetylmuramate + NADP+ <=> UDP-N-acetyl-3-(1-carboxyvinyl)-D-glucosamine + NADPH + H+ (R03192, EC 1.3.1.98). Catalysed by UDP-N-acetylmuramate dehydrogenase: murB.

UDP-Glc biosynthesis, Glc => UDP-Glc (module M00549, complete in this genome):
1. alpha-D-Glucose => alpha-D-Glucose 6-phosphate. ATP + alpha-D-Glucose <=> ADP + alpha-D-Glucose 6-phosphate (R01786, EC 2.7.1.2). Catalysed by glucokinase: glk (L2Y94_01725), glk (L2Y94_20605).
2. alpha-D-Glucose 6-phosphate <=> D-Glucose 1-phosphate. D-Glucose 1-phosphate <=> alpha-D-Glucose 6-phosphate (R00959, EC 5.4.2.2). Catalysed by phosphoglucomutase: pgm (L2Y94_11740); phosphomannomutase / phosphoglucomutase: L2Y94_03960, L2Y94_20105.
3. D-Glucose 1-phosphate <=> UDP-glucose. UTP + D-Glucose 1-phosphate <=> Diphosphate + UDP-glucose (R00289, EC 2.7.7.9). Catalysed by UTP--glucose-1-phosphate uridylyltransferase: galU (L2Y94_08390).

UDP-MurNAc biosynthesis, anhMurNAc => UDP-MurNAc (module M00996, complete in this genome):
1. 1,6-Anhydro-N-acetyl-beta-muramate => N-Acetylmuramic acid 6-phosphate. ATP + 1,6-Anhydro-N-acetyl-beta-muramate + H2O <=> ADP + N-Acetylmuramic acid 6-phosphate (R12755, EC 2.7.1.170). Catalysed by anhydro-N-acetylmuramic acid kinase: L2Y94_20070.
2. N-Acetylmuramic acid 6-phosphate => N-Acetylmuramate. Reaction R11785.
3. N-Acetylmuramate => N-Acetylmuramic acid alpha-1-phosphate. N-Acetylmuramate + ATP <=> N-Acetylmuramic acid alpha-1-phosphate + ADP (R11024, EC 2.7.1.221). Catalysed by N-acetylmuramate 1-kinase: L2Y94_04690.
4. N-Acetylmuramic acid alpha-1-phosphate => UDP-N-acetylmuramate. N-Acetylmuramic acid alpha-1-phosphate + UTP <=> UDP-N-acetylmuramate + Diphosphate (R11025, EC 2.7.7.99). Catalysed by N-acetyl-alpha-D-muramate 1-phosphate uridylyltransferase: L2Y94_04685.

Further reactions:
* D-Mannose 6-phosphate <=> D-Mannose 1-phosphate (R01818, EC 5.4.2.8). Catalysed by phosphomannomutase / phosphoglucomutase: L2Y94_03960, L2Y94_20105.
* UDP-glucuronate <=> UDP-D-galacturonate (R01385, EC 5.1.3.6). Catalysed by UDP-glucuronate 4-epimerase: L2Y94_10415.
* UDP-glucose <=> UDP-alpha-D-galactose (R00291, EC 5.1.3.2). Catalysed by UDP-glucose 4-epimerase: galE (L2Y94_10570), galE (L2Y94_12215).
* N-Acetyl-D-glucosamine 6-phosphate => D-Glucosamine 6-phosphate. N-Acetyl-D-glucosamine 6-phosphate + H2O <=> D-Glucosamine 6-phosphate + Acetate (R02059, EC 3.5.1.25). Catalysed by N-acetylglucosamine-6-phosphate deacetylase: nagA (L2Y94_20675).
* N-Acetyl-D-glucosamine => N-Acetyl-alpha-D-glucosamine 1-phosphate. N-Acetyl-D-glucosamine + ATP <=> N-Acetyl-alpha-D-glucosamine 1-phosphate + ADP (R08968, EC 2.7.1.162, 2.7.1.-). Catalysed by N-acetylmuramate 1-kinase: L2Y94_04690.
* Chitobiose => N-Acetyl-D-glucosamine. Chitobiose + H2O <=> 2 N-Acetyl-D-glucosamine (R00022, EC 3.2.1.52). Catalysed by beta-N-acetylhexosaminidase: nagZ (L2Y94_12740); hexosaminidase: L2Y94_10210.
* alpha-D-Glucose 6-phosphate <=> beta-D-Fructose 6-phosphate (R02740, EC 5.3.1.9). Catalysed by glucose-6-phosphate isomerase: pgi (L2Y94_13675).
* alpha-D-Glucose 6-phosphate <=> D-Fructose 6-phosphate (R13199, EC 5.3.1.9). Catalysed by glucose-6-phosphate isomerase: pgi.
* D-Glucose 1-phosphate => dTDP-glucose. dTTP + D-Glucose 1-phosphate <=> Diphosphate + dTDP-glucose (R02328, EC 2.7.7.24). Catalysed by glucose-1-phosphate thymidylyltransferase: rfbA (L2Y94_03980).
* D-Mannose => D-Mannose 6-phosphate. Protein N(pi)-phospho-L-histidine + D-Mannose <=> Protein histidine + D-Mannose 6-phosphate (R02630, EC 2.7.1.191). Catalysed by mannose PTS system EIIA component: L2Y94_04210.

Modules complete in this genome:
* UDP-Glc biosynthesis, Glc => UDP-Glc (M00549)
* UDP-GlcNAc biosynthesis, prokaryotes, Fru-6P => UDP-GlcNAc (M00909)
* UDP-MurNAc biosynthesis, Fru-6P => UDP-MurNAc (M00995)
* UDP-GlcA/GalA biosynthesis, UDP-Glc => UDP-GlcA => UDP-GalA (M00999)
* UDP-MurNAc biosynthesis, anhMurNAc => UDP-MurNAc (M00996)
* GDP-Man biosynthesis, Fru-6P => GDP-Man (M01000)
